Type VII secretion system in Salimicrobium jeotgali MJ3

Genome GCF_001685435.2 (Bacilli); 1 of 11 orthologous groups present.

- EccE, Type VII secretion system protein EccE (COG6050): AAV35_RS10025 (WP_008588534.1, 120 aa)
Not found in this genome: EccA (COG1223), EccB (COG6049), EccC (COG6062), EspE (COG6052), EspF (COG6053), EspG (COG6054), EspH (COG6055), EspJ (COG6056), EspK (COG6057), EssA (COG6051)
